A KEGG organism pathway
Organism: Scheffersomyces stipitis (Eukaryotes > Fungi > Ascomycetes > Pichiomycetes)
Genes are placed on KEGG's reference pathway by orthology. The organism may not use every step.

## Interactions and regulation (reference wiring, genes placed by orthology)
  Key: -> activation, -| inhibition, => induced expression, =| repressed expression, --- binding, -+- dissociation, ..> indirect effect, -/- lost interaction, ... state change.
  VPS27 --- STP22
  PICST_84260 [RAN] --- PICST_86741 [XPO1]

## Genes
  ESS1.2 (PICST_32751): peptidylprolyl cis/trans isomerase [K09578; EC 5.2.1.8]
  ESS1.1 (PICST_79040): Peptidyl-prolyl cis-trans isomerase [K09578; EC 5.2.1.8]
  PICST_53150: predicted protein [K11648]
  PICST_65774: predicted protein [K15436]
  PICST_40548: predicted protein [K06062; EC 2.3.1.48]
  PICST_40336: predicted protein [K15171]
  PICST_70551: transcription initiation protein SPT5 [K15172]
  PICST_86741: chromosome region maintenance protein 1 [K14290]
  PICST_84260: predicted protein [K07936]
  VPS27 (PICST_36619): vacuolar protein sorting-associated protein hydrophilic protein [K12182]
  STP22 (PICST_52543): putative ubiquitin receptor implicated in vacuolar targeting of plasma membrane proteins [K12183]
  PICST_29516: predicted protein [K12195]
  SNF7 (PICST_32690): Vacuolar sorting protein SNF7 (Vacuolar protein sorting-associated protein VPS32) [K12194]
  PICST_56033: pH-response regulator protein palA/RIM20 [K12200]
  PICST_60303: predicted protein [K12196]

Name of this pathway: Viral life cycle - HIV-1 - Scheffersomyces stipitis
KEGG pathway pic03250
Class: Genetic Information Processing > Information processing in viruses
